# Solute transport > carrier-mediated transport > APC superfamily > NCS-1 family

Organism: Avicennia marina
Source: MapMan bin assignment (PLAZA 5.0)

Solute transport > carrier-mediated transport > APC superfamily > NCS-1 family > nucleobase cation transporter (PLUTO) (1):
MSTRG.19206

Identifier: 24.2.3.2
Parent bin: Solute transport > carrier-mediated transport > APC superfamily
Child terms with annotated genes: Solute transport > carrier-mediated transport > APC superfamily > NCS-1 family > nucleobase cation transporter (PLUTO) (1)
